Cell wall > cutin and suberin > cuticular lipid formation > monoacylglyceryl ester monomer synthesis > cutin sn-glycerol-3-phosphate acyltransferase
Arabidopsis thaliana, MapMan bin assignment (Mercator4 X4, Ensembl Plants 39)

Identifier: 21.9.1.5.1
Parent bin: Cell wall > cutin and suberin > cuticular lipid formation > monoacylglyceryl ester monomer synthesis

Genes assigned to this bin (1):
- GPAT8 (glycerol-3-phosphate acyltransferase 8)
